(S)-3-hydroxy-3-methylglutaryl-CoA degradation in Balaeniceps rex

Class: Metabolic intermediate metabolism. Proteins placed by automatic annotation (unreviewed entries).

Sub-pathway: acetoacetate from (S)-3-hydroxy-3-methylglutaryl-CoA
Step 1 of 1: hydroxymethylglutaryl-CoA lyase (EC 4.1.3.4). Genes: Hmgcl (BALREX_R10165, A0A7L2U4V1)
  (3S)-3-hydroxy-3-methylglutaryl-CoA = acetoacetate + acetyl-CoA [RHEA:24404]
